Biotin biosynthesis in Sphingobium chungbukense

Class: Cofactor biosynthesis. Proteins placed by automatic annotation (unreviewed entries).

Sub-pathway: 7,8-diaminononanoate from 8-amino-7-oxononanoate (SAM route)
Step 1 of 1: adenosylmethionine--8-amino-7-oxononanoate transaminase (EC 2.6.1.62). Genes: bioA (YP76_03785, A0A0M3AY08)
  (8S)-8-amino-7-oxononanoate + S-adenosyl-L-methionine = S-adenosyl-4-methylsulfanyl-2-oxobutanoate + (7R,8S)-7,8-diammoniononanoate [RHEA:16861]

Sub-pathway: biotin from 7,8-diaminononanoate
Step 1 of 2: dethiobiotin synthase (EC 6.3.3.3). Genes: bioD (YP76_03770, A0A0M3AV60)
  (7R,8S)-7,8-diammoniononanoate + CO2 + ATP = (4R,5S)-dethiobiotin + ADP + phosphate + 3 H(+) [RHEA:15805]
  (7R,8S)-8-amino-7-(carboxyamino)nonanoate + ATP = (4R,5S)-dethiobiotin + ADP + phosphate + H(+) [RHEA:63684]
Step 2 of 2: biotin synthase (EC 2.8.1.6). Genes: bioB (YP76_07245, A0A0M3ASA0)
  (4R,5S)-dethiobiotin + (sulfur carrier)-SH + 2 reduced [2Fe-2S]-[ferredoxin] + 2 S-adenosyl-L-methionine = (sulfur carrier)-H + biotin + 2 5'-deoxyadenosine + 2 L-methionine + 2 oxidized [2Fe-2S]-[ferredoxin] [RHEA:22060]
